Organism: Drosophila melanogaster

Ligands in cell-cell communication lists:
1. Appl (Amyloid-beta-like protein): listed by FlyPhoneDB2; other; moderate rank; prediction
2. Galphai (G protein alpha i subunit): listed by FlyPhoneDB2; other; moderate rank; prediction
3. Galphas (G protein alpha s subunit): listed by FlyPhoneDB2; other; moderate rank; prediction

Receptor: CG7497